Lipoate biosynthesis in Paraliobacillus zengyii X-1125

Genome GCF_003268595.1 (Bacilli); 1 of 3 orthologous groups present.

- LplA, Lipoate-protein ligase A (COG0095; EC 6.3.1.20): DM447_RS04625 (WP_112180106.1, 331 aa), DM447_RS16235 (WP_112182235.1, 280 aa)
  L-lysyl-[lipoyl-carrier protein] + (R)-lipoate + ATP = N(6)-[(R)-lipoyl]-L-lysyl-[lipoyl-carrier protein] + AMP + diphosphate + H(+)
Not found in this genome: LipA (COG0320), LipB (COG0321)
